Lipoic acid metabolism - Mycobacteroides chelonae
KEGG pathway mche00785
Organism: Mycobacteroides chelonae (Prokaryotes > Bacteria > Actinomycetota > Mycobacteroides)
Projected from a reference pathway through KEGG orthologs, so not all of it need apply to this organism.
Only part of this genome's gene assignments is listed here.
Class: Metabolism > Metabolism of cofactors and vitamins

## Pyruvate oxidation, pyruvate => acetyl-CoA (module M00307, complete in this genome)
1. Pyruvate + Thiamin diphosphate => 2-(alpha-Hydroxyethyl)thiamine diphosphate. Pyruvate + Thiamin diphosphate <=> 2-(alpha-Hydroxyethyl)thiamine diphosphate + CO2 (R00014, EC 1.2.4.1). Catalysed by pyruvate dehydrogenase E1 component: BB28_09705.
2. 2-(alpha-Hydroxyethyl)thiamine diphosphate + Enzyme N6-(lipoyl)lysine <=> [Dihydrolipoyllysine-residue acetyltransferase] S-acetyldihydrolipoyllysine + Thiamin diphosphate (R03270, EC 1.2.4.1). Catalysed by pyruvate dehydrogenase E1 component: BB28_09705.
3. [Dihydrolipoyllysine-residue acetyltransferase] S-acetyldihydrolipoyllysine => Acetyl-CoA + Enzyme N6-(dihydrolipoyl)lysine. Acetyl-CoA + Enzyme N6-(dihydrolipoyl)lysine <=> CoA + [Dihydrolipoyllysine-residue acetyltransferase] S-acetyldihydrolipoyllysine (R02569, EC 2.3.1.12). Catalysed by pyruvate dehydrogenase E2 component (dihydrolipoyllysine-residue acetyltransferase): BB28_10115.
- Alternative to steps 1-3: Pyruvate => Acetyl-CoA. Pyruvate + CoA + NAD+ <=> Acetyl-CoA + CO2 + NADH + H+ (R00209, EC 1.2.1.104). Catalysed by pyruvate dehydrogenase E1 component: BB28_09705; dihydrolipoyl dehydrogenase: BB28_21270; pyruvate dehydrogenase E2 component (dihydrolipoyllysine-residue acetyltransferase): BB28_10115.
4. Enzyme N6-(dihydrolipoyl)lysine <=> Enzyme N6-(lipoyl)lysine. Enzyme N6-(dihydrolipoyl)lysine + NAD+ <=> Enzyme N6-(lipoyl)lysine + NADH + H+ (R07618, EC 1.8.1.4). Catalysed by dihydrolipoyl dehydrogenase: BB28_21270.

## Lipoic acid biosynthesis, plants and bacteria, octanoyl-ACP => dihydrolipoyl-E2/H (module M00881, complete in this genome)
1. Octanoyl-[acp] => [Lipoyl-carrier protein E2]-N6-octanoyl-L-lysine. Octanoyl-[acp] + Lipoyl-carrier protein E2 <=> [Lipoyl-carrier protein E2]-N6-octanoyl-L-lysine + Acyl-carrier protein (R12427, EC 2.3.1.181). Catalysed by lipoyl(octanoyl) transferase: BB28_10105.
2. [Lipoyl-carrier protein E2]-N6-octanoyl-L-lysine => Enzyme N6-(dihydrolipoyl)lysine. [Lipoyl-carrier protein E2]-N6-octanoyl-L-lysine + [Fe-S] cluster scaffold protein carrying a [4Fe-4S]2+ cluster + 2 S-Adenosyl-L-methionine + 2 Reduced [2Fe-2S] ferredoxin + 8 H+ <=> Enzyme N6-(dihydrolipoyl)lysine + [Fe-S] cluster scaffold protein + 2 Hydrogen sulfide + 4 Fe2+ + 2 L-Methionine + 2 5'-Deoxyadenosine + 2 Oxidized [2Fe-2S] ferredoxin (R12423, EC 2.8.1.8). Catalysed by lipoyl synthase: BB28_10100.
3. From the substrate of step 1: Octanoyl-[acp] => [Glycine cleavage system H]-N6-octanoyl-L-lysine. Octanoyl-[acp] + Glycine cleavage system H <=> [Glycine cleavage system H]-N6-octanoyl-L-lysine + Acyl-carrier protein (R12428, EC 2.3.1.181). Catalysed by lipoyl(octanoyl) transferase: BB28_10105.
4. [Glycine cleavage system H]-N6-octanoyl-L-lysine => Dihydrolipoylprotein. [Glycine cleavage system H]-N6-octanoyl-L-lysine + [Fe-S] cluster scaffold protein carrying a [4Fe-4S]2+ cluster + 2 S-Adenosyl-L-methionine + 2 Reduced [2Fe-2S] ferredoxin + 8 H+ <=> Dihydrolipoylprotein + [Fe-S] cluster scaffold protein + 2 Hydrogen sulfide + 4 Fe2+ + 2 L-Methionine + 2 5'-Deoxyadenosine + 2 Oxidized [2Fe-2S] ferredoxin (R12424, EC 2.8.1.8). Catalysed by lipoyl synthase: BB28_10100.

## Glycine cleavage system (module M00621, complete in this genome)
1. Glycine + Lipoylprotein <=> [Protein]-S8-aminomethyldihydrolipoyllysine + CO2 (R03425, EC 1.4.4.2). Catalysed by glycine cleavage system P protein (glycine dehydrogenase): BB28_12050.
2. [Protein]-S8-aminomethyldihydrolipoyllysine + Tetrahydrofolate <=> Dihydrolipoylprotein + 5,10-Methylenetetrahydrofolate + Ammonia (R04125, EC 2.1.2.10). Catalysed by glycine cleavage system T protein (aminomethyltransferase): BB28_10135.
3. Dihydrolipoylprotein <=> Lipoylprotein. Dihydrolipoylprotein + NAD+ <=> Lipoylprotein + NADH + H+ (R03815, EC 1.8.1.4). Catalysed by dihydrolipoyl dehydrogenase: BB28_21270.
4. From the substrate of step 2: Glycine + Tetrahydrofolate => Ammonia + 5,10-Methylenetetrahydrofolate. Glycine + Tetrahydrofolate + NAD+ <=> 5,10-Methylenetetrahydrofolate + Ammonia + CO2 + NADH + H+ (R01221, EC 1.4.1.27). Catalysed by glycine cleavage system P protein (glycine dehydrogenase): BB28_12050; dihydrolipoyl dehydrogenase: BB28_21270; glycine cleavage system T protein (aminomethyltransferase): BB28_10135; glycine cleavage system H protein: BB28_12025.

## Further reactions
- Links Enzyme N6-(dihydrolipoyl)lysine + 2-Methylpropanoyl-CoA and [Dihydrolipoyllysine-residue (2-methylpropanoyl)transferase] S-(2-methylpropanoyl)dihydrolipoyllysine. 2-Methylpropanoyl-CoA + Enzyme N6-(dihydrolipoyl)lysine <=> CoA + [Dihydrolipoyllysine-residue (2-methylpropanoyl)transferase] S-(2-methylpropanoyl)dihydrolipoyllysine (R02662, EC 2.3.1.168). Catalysed by 2-oxoisovalerate dehydrogenase E2 component (dihydrolipoyl transacylase): BB28_24645.
- Links Enzyme N6-(dihydrolipoyl)lysine + (S)-2-Methylbutanoyl-CoA and [Dihydrolipoyllysine-residue (2-methylpropanoyl)transferase] S-(2-methylbutanoyl)dihydrolipoyllysine. (S)-2-Methylbutanoyl-CoA + Enzyme N6-(dihydrolipoyl)lysine <=> CoA + [Dihydrolipoyllysine-residue (2-methylpropanoyl)transferase] S-(2-methylbutanoyl)dihydrolipoyllysine (R03174, EC 2.3.1.168). Catalysed by 2-oxoisovalerate dehydrogenase E2 component (dihydrolipoyl transacylase): BB28_24645.
- Links Enzyme N6-(dihydrolipoyl)lysine + 3-Methylbutanoyl-CoA and [Dihydrolipoyllysine-residue (2-methylpropanoyl)transferase] S-(3-methylbutanoyl)dihydrolipoyllysine. 3-Methylbutanoyl-CoA + Enzyme N6-(dihydrolipoyl)lysine <=> CoA + [Dihydrolipoyllysine-residue (2-methylpropanoyl)transferase] S-(3-methylbutanoyl)dihydrolipoyllysine (R04097, EC 2.3.1.168). Catalysed by 2-oxoisovalerate dehydrogenase E2 component (dihydrolipoyl transacylase): BB28_24645.
- 2-Oxoglutarate + Thiamin diphosphate => 3-Carboxy-1-hydroxypropyl-ThPP. 2-Oxoglutarate + Thiamin diphosphate <=> 3-Carboxy-1-hydroxypropyl-ThPP + CO2 (R00621, EC 1.2.4.2). Catalysed by multifunctional 2-oxoglutarate metabolism enzyme: kgd (BB28_06860).
- 3-Carboxy-1-hydroxypropyl-ThPP + Enzyme N6-(lipoyl)lysine <=> [Dihydrolipoyllysine-residue succinyltransferase] S-succinyldihydrolipoyllysine + Thiamin diphosphate (R03316, EC 1.2.4.2). Catalysed by multifunctional 2-oxoglutarate metabolism enzyme: kgd.
- Links Thiamin diphosphate + 3-Methyl-2-oxobutanoic acid and 2-Methyl-1-hydroxypropyl-ThPP. 3-Methyl-2-oxobutanoic acid + Thiamin diphosphate <=> 2-Methyl-1-hydroxypropyl-ThPP + CO2 (R07599, EC 1.2.4.4). Catalysed by 2-oxoisovalerate dehydrogenase E1 component subunit alpha: BB28_24655; 2-oxoisovalerate dehydrogenase E1 component subunit beta: BB28_24650.
- Links 2-Methyl-1-hydroxypropyl-ThPP + Enzyme N6-(lipoyl)lysine and Thiamin diphosphate + [Dihydrolipoyllysine-residue (2-methylpropanoyl)transferase] S-(2-methylpropanoyl)dihydrolipoyllysine. 2-Methyl-1-hydroxypropyl-ThPP + Enzyme N6-(lipoyl)lysine <=> [Dihydrolipoyllysine-residue (2-methylpropanoyl)transferase] S-(2-methylpropanoyl)dihydrolipoyllysine + Thiamin diphosphate (R07600, EC 1.2.4.4). Catalysed by 2-oxoisovalerate dehydrogenase E1 component subunit alpha: BB28_24655; 2-oxoisovalerate dehydrogenase E1 component subunit beta: BB28_24650.
- Links Thiamin diphosphate + 4-Methyl-2-oxopentanoate and 3-Methyl-1-hydroxybutyl-ThPP. 4-Methyl-2-oxopentanoate + Thiamin diphosphate <=> 3-Methyl-1-hydroxybutyl-ThPP + CO2 (R07601, EC 1.2.4.4). Catalysed by 2-oxoisovalerate dehydrogenase E1 component subunit alpha: BB28_24655; 2-oxoisovalerate dehydrogenase E1 component subunit beta: BB28_24650.
- Links 3-Methyl-1-hydroxybutyl-ThPP + Enzyme N6-(lipoyl)lysine and Thiamin diphosphate + [Dihydrolipoyllysine-residue (2-methylpropanoyl)transferase] S-(3-methylbutanoyl)dihydrolipoyllysine. 3-Methyl-1-hydroxybutyl-ThPP + Enzyme N6-(lipoyl)lysine <=> [Dihydrolipoyllysine-residue (2-methylpropanoyl)transferase] S-(3-methylbutanoyl)dihydrolipoyllysine + Thiamin diphosphate (R07602, EC 1.2.4.4). Catalysed by 2-oxoisovalerate dehydrogenase E1 component subunit alpha: BB28_24655; 2-oxoisovalerate dehydrogenase E1 component subunit beta: BB28_24650.
- Links Thiamin diphosphate + (S)-3-Methyl-2-oxopentanoic acid and 2-Methyl-1-hydroxybutyl-ThPP. (S)-3-Methyl-2-oxopentanoic acid + Thiamin diphosphate <=> 2-Methyl-1-hydroxybutyl-ThPP + CO2 (R07603, EC 1.2.4.4). Catalysed by 2-oxoisovalerate dehydrogenase E1 component subunit alpha: BB28_24655; 2-oxoisovalerate dehydrogenase E1 component subunit beta: BB28_24650.
- Links 2-Methyl-1-hydroxybutyl-ThPP + Enzyme N6-(lipoyl)lysine and Thiamin diphosphate + [Dihydrolipoyllysine-residue (2-methylpropanoyl)transferase] S-(2-methylbutanoyl)dihydrolipoyllysine. 2-Methyl-1-hydroxybutyl-ThPP + Enzyme N6-(lipoyl)lysine <=> [Dihydrolipoyllysine-residue (2-methylpropanoyl)transferase] S-(2-methylbutanoyl)dihydrolipoyllysine + Thiamin diphosphate (R07604, EC 1.2.4.4). Catalysed by 2-oxoisovalerate dehydrogenase E1 component subunit alpha: BB28_24655; 2-oxoisovalerate dehydrogenase E1 component subunit beta: BB28_24650.
- [Dihydrolipoyllysine-residue succinyltransferase] S-succinyldihydrolipoyllysine => Succinyl-CoA + Enzyme N6-(dihydrolipoyl)lysine. Succinyl-CoA + Enzyme N6-(dihydrolipoyl)lysine <=> CoA + [Dihydrolipoyllysine-residue succinyltransferase] S-succinyldihydrolipoyllysine (R02570, EC 2.3.1.61). Catalysed by multifunctional 2-oxoglutarate metabolism enzyme: kgd.

## Modules complete in this genome
- Glycine cleavage system (M00621)
- Pyruvate oxidation, pyruvate => acetyl-CoA (M00307)
- Lipoic acid biosynthesis, plants and bacteria, octanoyl-ACP => dihydrolipoyl-E2/H (M00881)
